EMBL GEMs Pseudonocardia oroxyli CGMCC 4 3143: Transport, Inner Membrane
Organism: Pseudonocardia oroxyli CGMCC 4 3143
153 reactions and 86 genes.
The model file names no subsystems; reactions are grouped by the subsystem or pathway that their identifiers have in BiGG, VMH, KEGG or MetaCyc, so a group may be only a fragment of its pathway.

1. 1,2 diacylglycerol transport via flipping (periplasm to cytoplasm, n-C12:0) (12DGR120tipp)
   1,2-Diacyl-sn-glycerol (didodecanoyl, n-C12:0) [periplasm] -> 1,2-Diacyl-sn-glycerol (didodecanoyl, n-C12:0) [cytosol]

2. 1,2 diacylglycerol transport via flipping (periplasm to cytoplasm, n-C16:0) (12DGR160tipp)
   1,2-Diacyl-sn-glycerol (dihexadecanoyl, n-C16:0) [periplasm] -> 1,2-Diacyl-sn-glycerol (dihexadecanoyl, n-C16:0) [cytosol]

3. 1,2 diacylglycerol transport via flipping (periplasm to cytoplasm, n-C16:1) (12DGR161tipp)
   1,2-Diacyl-sn-glycerol (dihexadec-9-enoyl, n-C16:1) [periplasm] -> 1,2-Diacyl-sn-glycerol (dihexadec-9-enoyl, n-C16:1) [cytosol]

4. 1,2 diacylglycerol transport via flipping (periplasm to cytoplasm, n-C18:0) (12DGR180tipp)
   1,2-Diacyl-sn-glycerol (dioctadecanoyl, n-C18:0) [periplasm] -> 1,2-Diacyl-sn-glycerol (dioctadecanoyl, n-C18:0) [cytosol]

5. 1,3-propanediol transporter (facilitated diffusion, periplasm) (13PPDtpp)
   1,3-Propanediol [periplasm] <-> 1,3-Propanediol [cytosol]

6. 2-Acyl-sn-glycero-3-phosphatidate (n-C14:1) transporter via facilitated diffusion (periplasm) (2AGPA141tipp)
   2-tetradec-7-enoyl-sn-glycerol 3-phosphate [periplasm] -> 2-tetradec-7-enoyl-sn-glycerol 3-phosphate [cytosol]

7. 2-Acyl-sn-glycero-3-phosphatidate (n-C18:1) transporter via facilitated diffusion (periplasm) (2AGPA181tipp)
   2-octadec-11-enoyl-sn-glycerol 3-phosphate [periplasm] -> 2-octadec-11-enoyl-sn-glycerol 3-phosphate [cytosol]

8. 2-Acyl-sn-glycero-3-phosphoethanolamine (n-C12:0) transporter via facilitated diffusion (periplasm) (2AGPE120tipp)
   2-Acyl-sn-glycero-3-phosphoethanolamine (n-C12:0) [periplasm] -> 2-Acyl-sn-glycero-3-phosphoethanolamine (n-C12:0) [cytosol]

9. 2-Acyl-sn-glycero-3-phosphoethanolamine (n-C14:0) transporter via facilitated diffusion (periplasm) (2AGPE140tipp)
   2-Acyl-sn-glycero-3-phosphoethanolamine (n-C14:0) [periplasm] -> 2-Acyl-sn-glycero-3-phosphoethanolamine (n-C14:0) [cytosol]

10. 2-Acyl-sn-glycero-3-phosphoethanolamine (n-C14:1) transporter via facilitated diffusion (periplasm) (2AGPE141tipp)
   2-Acyl-sn-glycero-3-phosphoethanolamine (n-C14:1) [periplasm] -> 2-Acyl-sn-glycero-3-phosphoethanolamine (n-C14:1) [cytosol]

11. 2-Acyl-sn-glycero-3-phosphoethanolamine (n-C16:0) transporter via facilitated diffusion (periplasm) (2AGPE160tipp)
   2-Acyl-sn-glycero-3-phosphoethanolamine (n-C16:0) [periplasm] -> 2-Acyl-sn-glycero-3-phosphoethanolamine (n-C16:0) [cytosol]

12. 2-Acyl-sn-glycero-3-phosphoethanolamine (n-C16:1) transporter via facilitated diffusion (periplasm) (2AGPE161tipp)
   2-Acyl-sn-glycero-3-phosphoethanolamine (n-C16:1) [periplasm] -> 2-Acyl-sn-glycero-3-phosphoethanolamine (n-C16:1) [cytosol]

13. 2-Acyl-sn-glycero-3-phosphoethanolamine (n-C18:0) transporter via facilitated diffusion (periplasm) (2AGPE180tipp)
   2-Acyl-sn-glycero-3-phosphoethanolamine (n-C18:0) [periplasm] -> 2-Acyl-sn-glycero-3-phosphoethanolamine (n-C18:0) [cytosol]

14. 2-Acyl-sn-glycero-3-phosphoethanolamine (n-C18:1) transporter via facilitated diffusion (periplasm) (2AGPE181tipp)
   2-Acyl-sn-glycero-3-phosphoethanolamine (n-C18:1) [periplasm] -> 2-Acyl-sn-glycero-3-phosphoethanolamine (n-C18:1) [cytosol]

15. 2-Acyl-sn-glycero-3-phosphoglycerol (n-C12:0) transporter via facilitated diffusion (periplasm) (2AGPG120tipp)
   2-Acyl-sn-glycero-3-phosphoglycerol (n-C12:0) [periplasm] -> 2-Acyl-sn-glycero-3-phosphoglycerol (n-C12:0) [cytosol]

16. 2-Acyl-sn-glycero-3-phosphoglycerol (n-C14:0) transporter via facilitated diffusion (periplasm) (2AGPG140tipp)
   2-Acyl-sn-glycero-3-phosphoglycerol (n-C14:0) [periplasm] -> 2-Acyl-sn-glycero-3-phosphoglycerol (n-C14:0) [cytosol]

17. 2-Acyl-sn-glycero-3-phosphoglycerol (n-C14:1) transporter via facilitated diffusion (periplasm) (2AGPG141tipp)
   2-Acyl-sn-glycero-3-phosphoglycerol (n-C14:1) [periplasm] -> 2-Acyl-sn-glycero-3-phosphoglycerol (n-C14:1) [cytosol]

18. 2-Acyl-sn-glycero-3-phosphoglycerol (n-C16:0) transporter via facilitated diffusion (periplasm) (2AGPG160tipp)
   2-Acyl-sn-glycero-3-phosphoglycerol (n-C16:0) [periplasm] -> 2-Acyl-sn-glycero-3-phosphoglycerol (n-C16:0) [cytosol]

19. 2-Acyl-sn-glycero-3-phosphoglycerol (n-C16:1) transporter via facilitated diffusion (periplasm) (2AGPG161tipp)
   2-Acyl-sn-glycero-3-phosphoglycerol (n-C16:1) [periplasm] -> 2-Acyl-sn-glycero-3-phosphoglycerol (n-C16:1) [cytosol]

20. 2-Acyl-sn-glycero-3-phosphoglycerol (n-C18:0) transporter via facilitated diffusion (periplasm) (2AGPG180tipp)
   2-Acyl-sn-glycero-3-phosphoglycerol (n-C18:0) [periplasm] -> 2-Acyl-sn-glycero-3-phosphoglycerol (n-C18:0) [cytosol]

21. 2-Acyl-sn-glycero-3-phosphoglycerol (n-C18:1) transporter via facilitated diffusion (periplasm) (2AGPG181tipp)
   2-Acyl-sn-glycero-3-phosphoglycerol (n-C18:1) [periplasm] -> 2-Acyl-sn-glycero-3-phosphoglycerol (n-C18:1) [cytosol]

22. H+/Isovalerate symport (periplasm) (3MBt2pp)
   H+ [periplasm] + 3-Methylbutanoic acid [periplasm] -> H+ [cytosol] + 3-Methylbutanoic acid [cytosol]
   Genes: WP_093080936.1

23. Na+/Isovalerate symport (periplasm) (3MBt4pp)
   Sodium [periplasm] + 3-Methylbutanoic acid [periplasm] -> Sodium [cytosol] + 3-Methylbutanoic acid [cytosol]
   Genes: WP_093080936.1

24. 3OXOADPt LPAREN pp RPAREN (3OXOADPt_pp)
   H+ [periplasm] + 3-Oxoadipate [periplasm] <-> H+ [cytosol] + 3-Oxoadipate [cytosol]
   Genes: WP_093085157.1

25. 4-hydroxybenzoaldehyde transport in via proton symport  (periplasm) (4HBALDt2pp)
   H+ [periplasm] + 4-Hydroxybenzaldehyde [periplasm] -> H+ [cytosol] + 4-Hydroxybenzaldehyde [cytosol]

26. 4 hydroxyphenylacetate transport in via proton symport periplasm (4HOXPACt2pp)
   H+ [periplasm] + 4-Hydroxyphenylacetate [periplasm] -> H+ [cytosol] + 4-Hydroxyphenylacetate [cytosol]
   Genes: WP_093075069.1 or WP_093087302.1

27. Acetate reversible transport via proton symport (periplasm) (ACt2rpp)
   Acetate [periplasm] + H+ [periplasm] <-> Acetate [cytosol] + H+ [cytosol]
   Genes: WP_093079972.1 or WP_093080936.1

28. Na+/Acetate symport (periplasm) (ACt4pp)
   Acetate [periplasm] + Sodium [periplasm] <-> Acetate [cytosol] + Sodium [cytosol]
   Genes: WP_093080936.1 or WP_093080940.1 or WP_093084307.1

29. 2-oxoglutarate reversible transport via symport (periplasm) (AKGt2rpp)
   2-Oxoglutarate [periplasm] + H+ [periplasm] <-> 2-Oxoglutarate [cytosol] + H+ [cytosol]
   Genes: WP_093074980.1 or WP_093085157.1 or WP_093086229.1

30. D-alanyl-D-alanine (DalaDala) transport via ABC system (periplasm) (ALAALAabcpp)
   ATP [cytosol] + H2O [cytosol] + D-Alanyl-D-alanine [periplasm] -> ADP [cytosol] + D-Alanyl-D-alanine [cytosol] + H+ [cytosol] + Phosphate [cytosol]
   Genes: (WP_093074860.1 and WP_093086034.1 and WP_093086305.1 and WP_093086650.1 and WP_093089888.1) or (WP_093075995.1 and WP_093086158.1 and WP_093086648.1 and WP_093086650.1 and WP_093086656.1) or (WP_093086648.1 and WP_093086650.1 and WP_093086653.1 and WP_093086656.1 and WP_093089887.1)

31. Allantoin transport in via proton symport (periplasm) (ALLTNt2rpp)
   Allantoin [periplasm] + H+ [periplasm] <-> Allantoin [cytosol] + H+ [cytosol]
   Genes: WP_093085575.1

32. L-arabinose transport via proton antiport (periplasm) (ARBt3ipp)
   L-Arabinose [cytosol] + H+ [periplasm] -> H+ [cytosol] + L-Arabinose [periplasm]
   Genes: WP_093084770.1

33. L-arginine transport via ABC system (periplasm) (ARGabcpp), EC 3.6.3.21
   ATP [cytosol] + H2O [cytosol] + L-Arginine [periplasm] -> ADP [cytosol] + L-Arginine [cytosol] + H+ [cytosol] + Phosphate [cytosol]
   Genes: WP_093081253.1 and WP_093088648.1

34. Arginine/agmatine antiport (periplasm) (ARGAGMt7pp)
   Agmatine [cytosol] + L-Arginine [periplasm] <-> L-Arginine [cytosol] + Agmatine [periplasm]

35. L-asparagine reversible transport via proton symport (periplasm) (ASNt2rpp)
   L-Asparagine [periplasm] + H+ [periplasm] <-> L-Asparagine [cytosol] + H+ [cytosol]
   Genes: WP_093088128.1

36. Arsenite transporter via sodium antiport (periplasm) (ASO3t4pp)
   Arsenite [cytosol] + Sodium [periplasm] -> Sodium [cytosol] + Arsenite [periplasm]
   Genes: WP_093089744.1

37. Arsenite efflux via ATP hydrolysis (periplasm) (ASO3t8pp), EC 3.6.3.16
   Arsenite [cytosol] + ATP [cytosol] + H2O [cytosol] -> ADP [cytosol] + H+ [cytosol] + Phosphate [cytosol] + Arsenite [periplasm]
   Genes: WP_093075304.1

38. Aspartate transport via proton symport (2 H) (periplasm) (ASPt2_2pp)
   L-Aspartate [periplasm] + 2 H+ [periplasm] -> L-Aspartate [cytosol] + 2 H+ [cytosol]
   Genes: WP_093079972.1

39. Butanol transport via proton symport (periplasm) (BTOHt2rpp)
   H+ [periplasm] + Butanol [periplasm] <-> H+ [cytosol] + Butanol [cytosol]

40. Butanesulfonate transport via ABC system (periplasm) (BUTSO3abcpp)
   ATP [cytosol] + H2O [cytosol] + Butanesulfonate [periplasm] -> ADP [cytosol] + Butanesulfonate [cytosol] + H+ [cytosol] + Phosphate [cytosol]
   Genes: (WP_093087275.1 and WP_093087277.1 and WP_093088740.1) or (WP_093089254.1 and WP_093089255.1 and WP_093089595.1) or (WP_093089813.1 and WP_093089814.1 and WP_093089815.1)

41. Butyrate transport via proton symport, reversible (periplasm) (BUTt2rpp)
   Butyrate (n-C4:0) [periplasm] + H+ [periplasm] <-> Butyrate (n-C4:0) [cytosol] + H+ [cytosol]
   Genes: WP_093080936.1

42. Butyrate transport via sodium symport (periplasm) (BUTt4pp)
   Butyrate (n-C4:0) [periplasm] + Sodium [periplasm] -> Butyrate (n-C4:0) [cytosol] + Sodium [cytosol]
   Genes: WP_093080936.1

43. Benzaldehyde transport in via proton symport (periplasm) (BZALt2pp)
   H+ [periplasm] + Benzaldehyde [periplasm] -> H+ [cytosol] + Benzaldehyde [cytosol]

44. Benzoate transport in via proton symport (periplasm) (BZt1pp)
   H+ [periplasm] + Benzoate [periplasm] -> H+ [cytosol] + Benzoate [cytosol]
   Genes: WP_093079972.1 or WP_093086774.1

45. L-Cysteinylglycine (Cys-Gly) transport via ABC system (periplasm) (CGLYabcpp)
   ATP [cytosol] + H2O [cytosol] + Cys-Gly [periplasm] -> ADP [cytosol] + Cys-Gly [cytosol] + H+ [cytosol] + Phosphate [cytosol]
   Genes: (WP_093075995.1 and WP_093086158.1 and WP_093086648.1 and WP_093086650.1 and WP_093086656.1) or (WP_093086648.1 and WP_093086650.1 and WP_093086653.1 and WP_093086656.1 and WP_093089887.1)

46. Choline transport via ABC system (periplasm) (CHLabcpp)
   ATP [cytosol] + H2O [cytosol] + Choline [periplasm] -> ADP [cytosol] + Choline [cytosol] + H+ [cytosol] + Phosphate [cytosol]
   Genes: WP_093075401.1 and WP_093075408.1 and WP_093076096.1

47. CO2 transporter via diffusion (periplasm) (CO2tpp)
   CO2 [periplasm] <-> CO2 [cytosol]
   Genes: none (spontaneous)

48. L-carnitine transport via ABC system (periplasm) (CRNabcpp)
   ATP [cytosol] + H2O [cytosol] + L-Carnitine [periplasm] -> ADP [cytosol] + L-Carnitine [cytosol] + H+ [cytosol] + Phosphate [cytosol]
   Genes: WP_093075401.1 and WP_093075408.1 and WP_093076096.1

49. L-carnitine outward transport (H+ antiport) (CRNt2rpp)
   L-Carnitine [periplasm] + H+ [periplasm] <-> L-Carnitine [cytosol] + H+ [cytosol]
   Genes: WP_093084653.1

50. D-carnitine outward transport (H+ antiport) (CRNDt2rpp)
   D-Carnitine [periplasm] + H+ [periplasm] <-> D-Carnitine [cytosol] + H+ [cytosol]
   Genes: WP_093084653.1

51. Crotonobetaine transport via ABC system (periplasm) (CTBTabcpp)
   ATP [cytosol] + H2O [cytosol] + Crotonobetaine [periplasm] -> ADP [cytosol] + Crotonobetaine [cytosol] + H+ [cytosol] + Phosphate [cytosol]

52. Cronobetaine outward transport (H+ antiport) (CTBTt2rpp)
   Crotonobetaine [periplasm] + H+ [periplasm] <-> Crotonobetaine [cytosol] + H+ [cytosol]
   Genes: WP_093084653.1

53. Copper transport via ABC system (periplasm) (CUabcpp), EC 3.6.3.4
   ATP [cytosol] + H2O [cytosol] + Cu2+ [periplasm] -> ADP [cytosol] + Cu2+ [cytosol] + H+ [cytosol] + Phosphate [cytosol]
   Genes: WP_093080095.1 and WP_093083017.1 and WP_093083022.1

54. D-arabinose transport via proton antiport (periplasm) (DARBt3ipp)
   H+ [periplasm] + D Arabinose [cytosol] -> H+ [cytosol] + D Arabinose [periplasm]
   Genes: WP_093084770.1 or WP_093085662.1

55. Ethanesulfonate transport via ABC system (periplasm) (ETHSO3abcpp)
   ATP [cytosol] + H2O [cytosol] + Ethanesulfonate [periplasm] -> ADP [cytosol] + Ethanesulfonate [cytosol] + H+ [cytosol] + Phosphate [cytosol]
   Genes: (WP_093087275.1 and WP_093087277.1 and WP_093088740.1) or (WP_093089250.1 and WP_093089254.1 and WP_093089255.1) or (WP_093089254.1 and WP_093089255.1 and WP_093089595.1) or (WP_093089813.1 and WP_093089814.1 and WP_093089815.1)

56. Ethanol reversible transport via diffusion (periplasm) (ETOHtrpp)
   Ethanol [periplasm] <-> Ethanol [cytosol]
   Genes: none (spontaneous)

57. Fatty-acid--CoA ligase (isobutanoate transport via vectoral Co-A coupling) (FACOAL40It2pp)
   ATP [cytosol] + CoA [cytosol] + H+ [periplasm] + Isobutyrate [periplasm] -> AMP [cytosol] + H+ [cytosol] + Diphosphate [cytosol] + Isobutyryl-CoA [cytosol]

58. Iron (II) transport via ABC system (GTP) (periplasm) (FE2Gabcpp)
   GTP [cytosol] + H2O [cytosol] + Fe2+ [periplasm] -> Fe2+ [cytosol] + GDP [cytosol] + H+ [cytosol] + Phosphate [cytosol]
   Genes: WP_093087494.1

59. Iron (III) transport via ABC system (GTP) (periplasm) (FE3Gabcpp)
   GTP [cytosol] + H2O [cytosol] + Fe3+ [periplasm] -> Fe3+ [cytosol] + GDP [cytosol] + H+ [cytosol] + Phosphate [cytosol]
   Genes: WP_093087494.1

60. Enterochelin transport2 via ABC system periplasm (FEENTER2tpp)
   ATP [cytosol] + Enterochelin [cytosol] + H2O [cytosol] -> ADP [cytosol] + H+ [cytosol] + Phosphate [cytosol] + Enterochelin [periplasm]
   Genes: WP_093074724.1 or WP_093082710.1

61. Enterochelin transport (secretion) (FEENTERtpp)
   Enterochelin [cytosol] + H+ [periplasm] -> H+ [cytosol] + Enterochelin [periplasm]
   Genes: WP_093084567.1 or WP_093089733.1

62. Formamide transport (FOAMtrpp)
   Formamide [cytosol] <-> Formamide [periplasm]

63. Fumarate transport via proton symport (2 H) (periplasm) (FUMt2_2pp)
   Fumarate [periplasm] + 2 H+ [periplasm] -> Fumarate [cytosol] + 2 H+ [cytosol]
   Genes: WP_093079972.1

64. D-galactose transport in via proton symport (periplasm) (GALt2pp)
   D-Galactose [periplasm] + H+ [periplasm] -> D-Galactose [cytosol] + H+ [cytosol]
   Genes: WP_093087376.1

65. D-gluconate transport via proton symport, reversible (periplasm) (GLCNt2rpp)
   D-Gluconate [periplasm] + H+ [periplasm] <-> D-Gluconate [cytosol] + H+ [cytosol]
   Genes: WP_093087751.1

66. D-glucose transport in via proton symport (periplasm) (GLCt2pp)
   D-Glucose [periplasm] + H+ [periplasm] -> D-Glucose [cytosol] + H+ [cytosol]
   Genes: WP_093087376.1

67. Glycine betaine transport via ABC system (periplasm) (GLYBabcpp)
   ATP [cytosol] + H2O [cytosol] + Glycine betaine [periplasm] -> ADP [cytosol] + Glycine betaine [cytosol] + H+ [cytosol] + Phosphate [cytosol]
   Genes: WP_093075401.1 and WP_093075408.1 and WP_093076096.1

68. Glycine betaine transport via proton symport (periplasm) (GLYBt2pp)
   Glycine betaine [periplasm] + H+ [periplasm] -> Glycine betaine [cytosol] + H+ [cytosol]
   Genes: WP_093084653.1

69. D-glycerate transport via proton symport, reversible (periplasm) (GLYCAt2rpp)
   (R)-Glycerate [periplasm] + H+ [periplasm] <-> (R)-Glycerate [cytosol] + H+ [cytosol]
   Genes: WP_093078139.1

70. Glycolate transport via proton symport, reversible (periplasm) (GLYCLTt2rpp)
   Glycolate [periplasm] + H+ [periplasm] <-> Glycolate [cytosol] + H+ [cytosol]

71. Glycolate transport via sodium symport (periplasm) (GLYCLTt4pp)
   Glycolate [periplasm] + Sodium [periplasm] -> Glycolate [cytosol] + Sodium [cytosol]
   Genes: WP_093080940.1 or WP_093084307.1

72. Glycerol transport via channel (periplasm) (GLYCtpp)
   Glycerol [cytosol] <-> Glycerol [periplasm]
   Genes: WP_093088392.1 (can also be spontaneous)

73. H2O transport via diffusion (periplasm) (H2Otpp)
   H2O [periplasm] <-> H2O [cytosol]
   Genes: none (spontaneous)

74. Hydrogen transport diffusion (periplasm) (H2tpp)
   H2 [periplasm] <-> H2 [cytosol]
   Genes: none (spontaneous)

75. 3-hydroxycinnamic acid transport via proton symport, reversible (periplasm) (HCINNMt2rpp)
   3-hydroxycinnamic acid [periplasm] + H+ [periplasm] <-> 3-hydroxycinnamic acid [cytosol] + H+ [cytosol]
   Genes: WP_093078036.1

76. Hexanoate transport via proton symport, reversible (periplasm) (HEXt2rpp)
   H+ [periplasm] + Hexanoate (n-C6:0) [periplasm] <-> H+ [cytosol] + Hexanoate (n-C6:0) [cytosol]

77. L-histidine transport via ABC system (periplasm) (HISabcpp), EC 3.6.3.21
   ATP [cytosol] + H2O [cytosol] + L-Histidine [periplasm] -> ADP [cytosol] + H+ [cytosol] + L-Histidine [cytosol] + Phosphate [cytosol]
   Genes: WP_093081253.1 and WP_093088648.1

78. L-histidine reversible transport via proton symport (periplasm) (HISt2rpp)
   H+ [periplasm] + L-Histidine [periplasm] <-> H+ [cytosol] + L-Histidine [cytosol]

79. 3-(3-hydroxyphenyl)propionate transport via proton symport, reversible (periplasm) (HPPPNt2rpp)
   3-(3-hydroxy-phenyl)propionate [periplasm] + H+ [periplasm] <-> 3-(3-hydroxy-phenyl)propionate [cytosol] + H+ [cytosol]
   Genes: WP_093078036.1

80. L-isoleucine transport via ABC system (periplasm) (ILEabcpp)
   ATP [cytosol] + H2O [cytosol] + L-Isoleucine [periplasm] -> ADP [cytosol] + H+ [cytosol] + L-Isoleucine [cytosol] + Phosphate [cytosol]
   Genes: WP_093076272.1 and WP_093076275.1 and WP_093078416.1 and WP_093078606.1 and WP_093089608.1

81. Na+/myo-inositol symporter (periplasm) (INOSTt4pp)
   Myo-Inositol [periplasm] + Sodium [periplasm] -> Myo-Inositol [cytosol] + Sodium [cytosol]
   Genes: WP_093078758.1

82. Isethionate transport via ABC system (periplasm) (ISETACabcpp)
   ATP [cytosol] + H2O [cytosol] + Isethionic acid [periplasm] -> ADP [cytosol] + H+ [cytosol] + Isethionic acid [cytosol] + Phosphate [cytosol]
   Genes: (WP_093087275.1 and WP_093087277.1 and WP_093088740.1) or (WP_093089250.1 and WP_093089254.1 and WP_093089255.1) or (WP_093089254.1 and WP_093089255.1 and WP_093089595.1) or (WP_093089813.1 and WP_093089814.1 and WP_093089815.1)

83. Lactose transport via proton aniport (periplasm) (LCTSt3ipp)
   Lactose [cytosol] + H+ [periplasm] -> H+ [cytosol] + Lactose [periplasm]
   Genes: WP_093084770.1

84. L-cysteate transport via ABC system (periplasm) (LCYSTabcpp)
   ATP [cytosol] + H2O [cytosol] + L-Cysteate [periplasm] -> ADP [cytosol] + H+ [cytosol] + Phosphate [cytosol] + L-Cysteate [cytosol]
   Genes: WP_093087275.1 and WP_093087277.1 and WP_093088740.1

85. L-leucine transport via ABC system (periplasm) (LEUabcpp)
   ATP [cytosol] + H2O [cytosol] + L-Leucine [periplasm] -> ADP [cytosol] + H+ [cytosol] + L-Leucine [cytosol] + Phosphate [cytosol]
   Genes: WP_093076272.1 and WP_093076275.1 and WP_093078416.1 and WP_093078606.1 and WP_093089608.1

86. D-Malate transport via proton symport (2 H) (periplasm) (MALDt2_2pp)
   2 H+ [periplasm] + D-Malate [periplasm] -> 2 H+ [cytosol] + D-Malate [cytosol]
   Genes: WP_093079972.1

87. Malate transport via proton symport (2 H) (periplasm) (MALt2_2pp)
   2 H+ [periplasm] + L-Malate [periplasm] -> 2 H+ [cytosol] + L-Malate [cytosol]
   Genes: WP_093079972.1

88. Methanol reversible transport via diffusion (periplasm) (MEOHtrpp)
   Methanol [periplasm] <-> Methanol [cytosol]
   Genes: none (spontaneous)

89. Methanesulfonate transport via ABC system (periplasm) (MSO3abcpp)
   ATP [cytosol] + H2O [cytosol] + Methanesulfonate [periplasm] -> ADP [cytosol] + H+ [cytosol] + Methanesulfonate [cytosol] + Phosphate [cytosol]
   Genes: (WP_093087275.1 and WP_093087277.1 and WP_093088740.1) or (WP_093089250.1 and WP_093089254.1 and WP_093089255.1) or (WP_093089254.1 and WP_093089255.1 and WP_093089595.1) or (WP_093089813.1 and WP_093089814.1 and WP_093089815.1)

90. Nitrate transport in via proton symport (periplasm) (NO3t2pp)
   H+ [periplasm] + Nitrate [periplasm] -> H+ [cytosol] + Nitrate [cytosol]

91. Oxaloacetate transport via proton symport 2 H  periplasm (OAAt2_2pp)
   2 H+ [periplasm] + Oxaloacetate [periplasm] -> 2 H+ [cytosol] + Oxaloacetate [cytosol]
   Genes: WP_093079972.1 or WP_093087225.1

92. Orotate transport via proton symport (2 H) (periplasm) (OROTt2_2pp)
   2 H+ [periplasm] + Orotate [periplasm] -> 2 H+ [cytosol] + Orotate [cytosol]
   Genes: WP_093079972.1

93. Oxalate:Formate antiporter (periplasm) (OXFOt4pp)
   Formate [cytosol] + Oxalate [periplasm] <-> Oxalate [cytosol] + Formate [periplasm]
   Genes: WP_093087561.1

94. Phosphatidate transport via ABC system (n-C12:0, periplasm) (PA120abcpp)
   ATP [cytosol] + H2O [cytosol] + 1,2-didodecanoyl-sn-glycerol 3-phosphate [cytosol] -> ADP [cytosol] + H+ [cytosol] + Phosphate [cytosol] + 1,2-didodecanoyl-sn-glycerol 3-phosphate [periplasm]
   Genes: WP_093079766.1

95. Phosphatidate transport via ABC system (n-C14:1, periplasm) (PA141abcpp)
   ATP [cytosol] + H2O [cytosol] + 1,2-ditetradec-7-enoyl-sn-glycerol 3-phosphate [cytosol] -> ADP [cytosol] + H+ [cytosol] + Phosphate [cytosol] + 1,2-ditetradec-7-enoyl-sn-glycerol 3-phosphate [periplasm]
   Genes: WP_093079766.1

96. Phosphatidate transport via ABC system (n-C16:1, periplasm) (PA161abcpp)
   ATP [cytosol] + H2O [cytosol] + 1,2-dihexadec-9-enoyl-sn-glycerol 3-phosphate [cytosol] -> ADP [cytosol] + H+ [cytosol] + Phosphate [cytosol] + 1,2-dihexadec-9-enoyl-sn-glycerol 3-phosphate [periplasm]
   Genes: WP_093079766.1

97. Phosphatidate transport via ABC system (n-C18:0, periplasm) (PA180abcpp)
   ATP [cytosol] + H2O [cytosol] + 1,2-dioctadecanoyl-sn-glycerol 3-phosphate [cytosol] -> ADP [cytosol] + H+ [cytosol] + Phosphate [cytosol] + 1,2-dioctadecanoyl-sn-glycerol 3-phosphate [periplasm]
   Genes: WP_093079766.1

98. Phosphatidate transport via ABC system (n-C18:1, periplasm) (PA181abcpp)
   ATP [cytosol] + H2O [cytosol] + 1,2-dioctadec-11-enoyl-sn-glycerol 3-phosphate [cytosol] -> ADP [cytosol] + H+ [cytosol] + Phosphate [cytosol] + 1,2-dioctadec-11-enoyl-sn-glycerol 3-phosphate [periplasm]
   Genes: WP_093079766.1

99. Phenylacetic acid transport via sodium symport MSF (PACt3)
   Sodium [periplasm] + Phenylacetic acid [periplasm] <-> Sodium [cytosol] + Phenylacetic acid [cytosol]

100. Phosphatidylethanolamine transport via ABC system (n-C12:0, periplasm) (PE120abcpp)
   ATP [cytosol] + H2O [cytosol] + Phosphatidylethanolamine (didodecanoyl, n-C12:0) [cytosol] -> ADP [cytosol] + H+ [cytosol] + Phosphate [cytosol] + Phosphatidylethanolamine (didodecanoyl, n-C12:0) [periplasm]
   Genes: WP_093078046.1 or WP_093079766.1

101. Phosphatidylethanolamine transport via ABC system (n-C14:0, periplasm) (PE140abcpp)
   ATP [cytosol] + H2O [cytosol] + Phosphatidylethanolamine (ditetradecanoyl, n-C14:0) [cytosol] -> ADP [cytosol] + H+ [cytosol] + Phosphate [cytosol] + Phosphatidylethanolamine (ditetradecanoyl, n-C14:0) [periplasm]
   Genes: WP_093079766.1

102. Phosphatidylethanolamine transport via ABC system (n-C14:1, periplasm) (PE141abcpp)
   ATP [cytosol] + H2O [cytosol] + Phosphatidylethanolamine (ditetradec-7-enoyl, n-C14:1) [cytosol] -> ADP [cytosol] + H+ [cytosol] + Phosphate [cytosol] + Phosphatidylethanolamine (ditetradec-7-enoyl, n-C14:1) [periplasm]
   Genes: WP_093079766.1

103. Phosphatidylethanolamine transport via ABC system (n-C16:0, periplasm) (PE160abcpp)
   ATP [cytosol] + H2O [cytosol] + Phosphatidylethanolamine (dihexadecanoyl, n-C16:0) [cytosol] -> ADP [cytosol] + H+ [cytosol] + Phosphate [cytosol] + Phosphatidylethanolamine (dihexadecanoyl, n-C16:0) [periplasm]
   Genes: WP_093078046.1 or WP_093079766.1

104. Phosphatidylethanolamine transport via ABC system (n-C16:1, periplasm) (PE161abcpp)
   ATP [cytosol] + H2O [cytosol] + Phosphatidylethanolamine (dihexadec-9enoyl, n-C16:1) [cytosol] -> ADP [cytosol] + H+ [cytosol] + Phosphate [cytosol] + Phosphatidylethanolamine (dihexadec-9enoyl, n-C16:1) [periplasm]
   Genes: WP_093078046.1 or WP_093079766.1

105. Phosphatidylethanolamine transport via ABC system (n-C18:0, periplasm) (PE180abcpp)
   ATP [cytosol] + H2O [cytosol] + Phosphatidylethanolamine (dioctadecanoyl, n-C18:0) [cytosol] -> ADP [cytosol] + H+ [cytosol] + Phosphate [cytosol] + Phosphatidylethanolamine (dioctadecanoyl, n-C18:0) [periplasm]
   Genes: WP_093078046.1 or WP_093079766.1

106. Phosphatidylethanolamine transport via ABC system (n-C18:1, periplasm) (PE181abcpp)
   ATP [cytosol] + H2O [cytosol] + Phosphatidylethanolamine (dioctadec-11-enoyl, n-C18:1) [cytosol] -> ADP [cytosol] + H+ [cytosol] + Phosphate [cytosol] + Phosphatidylethanolamine (dioctadec-11-enoyl, n-C18:1) [periplasm]
   Genes: WP_093078046.1 or WP_093079766.1

107. Phosphatidylglycerol transport via ABC system (n-C12:0, periplasm) (PG120abcpp)
   ATP [cytosol] + H2O [cytosol] + Phosphatidylglycerol (didodecanoyl, n-C12:0) [cytosol] -> ADP [cytosol] + H+ [cytosol] + Phosphate [cytosol] + Phosphatidylglycerol (didodecanoyl, n-C12:0) [periplasm]
   Genes: WP_093079766.1

108. Phosphatidylglycerol transport via ABC system (n-C14:0, periplasm) (PG140abcpp)
   ATP [cytosol] + H2O [cytosol] + Phosphatidylglycerol (ditetradecanoyl, n-C14:0) [cytosol] -> ADP [cytosol] + H+ [cytosol] + Phosphate [cytosol] + Phosphatidylglycerol (ditetradecanoyl, n-C14:0) [periplasm]
   Genes: WP_093079766.1

109. Phosphatidylglycerol transport via ABC system (n-C14:1, periplasm) (PG141abcpp)
   ATP [cytosol] + H2O [cytosol] + Phosphatidylglycerol (ditetradec-7-enoyl, n-C14:1) [cytosol] -> ADP [cytosol] + H+ [cytosol] + Phosphate [cytosol] + Phosphatidylglycerol (ditetradec-7-enoyl, n-C14:1) [periplasm]
   Genes: WP_093079766.1

110. Phosphatidylglycerol transport via ABC system (n-C16:0, periplasm) (PG160abcpp)
   ATP [cytosol] + H2O [cytosol] + Phosphatidylglycerol (dihexadecanoyl, n-C16:0) [cytosol] -> ADP [cytosol] + H+ [cytosol] + Phosphate [cytosol] + Phosphatidylglycerol (dihexadecanoyl, n-C16:0) [periplasm]
   Genes: WP_093079766.1

111. Phosphatidylglycerol transport via ABC system (n-C16:1, periplasm) (PG161abcpp)
   ATP [cytosol] + H2O [cytosol] + Phosphatidylglycerol (dihexadec-9-enoyl, n-C16:1) [cytosol] -> ADP [cytosol] + H+ [cytosol] + Phosphate [cytosol] + Phosphatidylglycerol (dihexadec-9-enoyl, n-C16:1) [periplasm]
   Genes: WP_093079766.1

112. Phosphatidylglycerol transport via ABC system (n-C18:0, periplasm) (PG180abcpp)
   ATP [cytosol] + H2O [cytosol] + Phosphatidylglycerol (dioctadecanoyl, n-C18:0) [cytosol] -> ADP [cytosol] + H+ [cytosol] + Phosphate [cytosol] + Phosphatidylglycerol (dioctadecanoyl, n-C18:0) [periplasm]
   Genes: WP_093079766.1

113. Phosphatidylglycerol transport via ABC system (n-C18:1, periplasm) (PG181abcpp)
   ATP [cytosol] + H2O [cytosol] + Phosphatidylglycerol (dioctadec-11-enoyl, n-C18:1) [cytosol] -> ADP [cytosol] + H+ [cytosol] + Phosphate [cytosol] + Phosphatidylglycerol (dioctadec-11-enoyl, n-C18:1) [periplasm]
   Genes: WP_093079766.1

114. Phosphatidylglycerophosphate transport via ABC system (n-C12:0, periplasm) (PGP120abcpp)
   ATP [cytosol] + H2O [cytosol] + Phosphatidylglycerophosphate (didodecanoyl, n-C12:0) [cytosol] -> ADP [cytosol] + H+ [cytosol] + Phosphate [cytosol] + Phosphatidylglycerophosphate (didodecanoyl, n-C12:0) [periplasm]
   Genes: WP_093078046.1 or WP_093079766.1

115. Phosphatidylglycerophosphate transport via ABC system (n-C14:0, periplasm) (PGP140abcpp)
   ATP [cytosol] + H2O [cytosol] + Phosphatidylglycerophosphate (ditetradecanoyl, n-C14:0) [cytosol] -> ADP [cytosol] + H+ [cytosol] + Phosphate [cytosol] + Phosphatidylglycerophosphate (ditetradecanoyl, n-C14:0) [periplasm]
   Genes: WP_093079766.1

116. Phosphatidylglycerophosphate transport via ABC system (n-C16:0, periplasm) (PGP160abcpp)
   ATP [cytosol] + H2O [cytosol] + Phosphatidylglycerophosphate (dihexadecanoyl, n-C16:0) [cytosol] -> ADP [cytosol] + H+ [cytosol] + Phosphate [cytosol] + Phosphatidylglycerophosphate (dihexadecanoyl, n-C16:0) [periplasm]
   Genes: WP_093078046.1 or WP_093079766.1

117. Protoheme transport via ABC system (periplasm) (PHEMEabcpp), EC 3.6.3.41
   ATP [cytosol] + H2O [cytosol] + Protoheme [cytosol] -> ADP [cytosol] + H+ [cytosol] + Phosphate [cytosol] + Protoheme [periplasm]

118. Inorganic diphosphatase (one proton translocation) (periplasm) (PPA_1pp), EC 3.6.1.1
   H2O [cytosol] + Diphosphate [cytosol] -> 2 Phosphate [cytosol] + H+ [periplasm]
   Genes: WP_093086858.1

119. H+/Propionate symporter (periplasm) (PPAt2pp)
   H+ [periplasm] + Propionate (n-C3:0) [periplasm] -> H+ [cytosol] + Propionate (n-C3:0) [cytosol]
   Genes: WP_093080936.1

120. Na+/Propionate symporter (periplasm) (PPAt4pp)
   Sodium [periplasm] + Propionate (n-C3:0) [periplasm] -> Sodium [cytosol] + Propionate (n-C3:0) [cytosol]
   Genes: WP_093080936.1

121. L-proline transport via ABC system (periplasm) (PROabcpp)
   ATP [cytosol] + H2O [cytosol] + L-Proline [periplasm] -> ADP [cytosol] + H+ [cytosol] + Phosphate [cytosol] + L-Proline [cytosol]
   Genes: WP_093075401.1 and WP_093075408.1 and WP_093076096.1

122. L-proline reversible transport via proton symport (periplasm) (PROt2rpp)
   H+ [periplasm] + L-Proline [periplasm] <-> H+ [cytosol] + L-Proline [cytosol]
   Genes: WP_093084653.1

123. L-Prolinylglycine (Pro-Gly) transport via ABC system (periplasm) (PROGLYabcpp)
   ATP [cytosol] + H2O [cytosol] + L-Prolinylglycine [periplasm] -> ADP [cytosol] + H+ [cytosol] + Phosphate [cytosol] + L-Prolinylglycine [cytosol]
   Genes: (WP_093075995.1 and WP_093086158.1 and WP_093086648.1 and WP_093086650.1 and WP_093086656.1) or (WP_093086648.1 and WP_093086650.1 and WP_093086653.1 and WP_093086656.1 and WP_093089887.1)

124. Putrescine transport via ABC system (periplasm) (PTRCabcpp), EC 3.6.3.31
   ATP [cytosol] + H2O [cytosol] + Putrescine [periplasm] -> ADP [cytosol] + H+ [cytosol] + Phosphate [cytosol] + Putrescine [cytosol]
   Genes: WP_093087476.1 or (WP_093087476.1 and WP_093087478.1 and WP_093087480.1 and WP_093087482.1)

125. Putrescine transport in via proton symport (PTRCt2pp)
   H+ [periplasm] + Putrescine [periplasm] -> H+ [cytosol] + Putrescine [cytosol]
   Genes: WP_093074899.1

126. Pyruvate reversible transport via proton symport (periplasm) (PYRt2rpp)
   H+ [periplasm] + Pyruvate [periplasm] <-> H+ [cytosol] + Pyruvate [cytosol]
   Genes: WP_093080936.1

127. Pyruvate transport via sodium symport (PYRt4pp)
   Sodium [periplasm] + Pyruvate [periplasm] -> Sodium [cytosol] + Pyruvate [cytosol]
   Genes: WP_093080936.1

128. D-ribose transport via ABC system (periplasm) (RIBabcpp), EC 3.6.3.17
   ATP [cytosol] + H2O [cytosol] + D-Ribose [periplasm] -> ADP [cytosol] + H+ [cytosol] + Phosphate [cytosol] + D-Ribose [cytosol]
   Genes: WP_093085337.1

129. Salmochelin S4 transport via ABC system periplasm (SALCHS4abcpp)
   ATP [cytosol] + H2O [cytosol] + Salmochelin-S4 [cytosol] -> ADP [cytosol] + H+ [cytosol] + Phosphate [cytosol] + Salmochelin-S4 [periplasm]
   Genes: WP_093074724.1 or WP_093082710.1

130. Shikimate transport in via proton symport (periplasm) (SKMt2pp)
   H+ [periplasm] + Shikimate [periplasm] -> H+ [cytosol] + Shikimate [cytosol]
   Genes: WP_093082192.1 or WP_093088050.1

131. Succinate transport via proton symport (2 H) (periplasm) (SUCCt2_2pp)
   2 H+ [periplasm] + Succinate [periplasm] -> 2 H+ [cytosol] + Succinate [cytosol]
   Genes: WP_093079972.1

132. Sulfoacetate transport via ABC system (periplasm) (SULFACabcpp)
   ATP [cytosol] + H2O [cytosol] + Sulfoacetate [periplasm] -> ADP [cytosol] + H+ [cytosol] + Phosphate [cytosol] + Sulfoacetate [cytosol]
   Genes: (WP_093087275.1 and WP_093087277.1 and WP_093088740.1) or (WP_093089254.1 and WP_093089255.1 and WP_093089595.1)

133. D Tartrate facilitated transport periplasm (TARTRDtpp)
   D-tartrate [periplasm] <-> D-tartrate [cytosol]

134. Taurine transport via ABC system (periplasm) (TAURabcpp), EC 3.6.3.36
   ATP [cytosol] + H2O [cytosol] + Taurine [periplasm] -> ADP [cytosol] + H+ [cytosol] + Phosphate [cytosol] + Taurine [cytosol]
   Genes: (WP_093087275.1 and WP_093087277.1 and WP_093088740.1) or (WP_093089250.1 and WP_093089254.1 and WP_093089255.1) or (WP_093089813.1 and WP_093089814.1 and WP_093089815.1)

135. L-threonine efflux transport via proton antiport (periplasm) (THRt2pp)
   L-Threonine [cytosol] + H+ [periplasm] -> H+ [cytosol] + L-Threonine [periplasm]
   Genes: WP_093087225.1

136. Toluene transport via diffusion (TOLtpp)
   Toluene [periplasm] <-> Toluene [cytosol]

137. UHBZ1t LPAREN pp RPAREN (UHBZ1t_pp)
   H+ [periplasm] + 4-Hydroxybenzoate [periplasm] <-> 4-Hydroxybenzoate [cytosol] + H+ [cytosol]

138. Urea transport via facilitate diffusion (periplasm) (UREAtpp)
   Urea [periplasm] <-> Urea [cytosol]
   Genes: WP_093088392.1

139. L-valine transport via ABC system (periplasm) (VALabcpp)
   ATP [cytosol] + H2O [cytosol] + L-Valine [periplasm] -> ADP [cytosol] + H+ [cytosol] + Phosphate [cytosol] + L-Valine [cytosol]
   Genes: WP_093076272.1 and WP_093076275.1 and WP_093078416.1 and WP_093078606.1 and WP_093089608.1

140. Vanillateproton symport transport (VANKpp)
   H+ [periplasm] + Vanillate [periplasm] <-> H+ [cytosol] + Vanillate [cytosol]
   Genes: WP_093082941.1

141. Vanillinproton symport transport (VNLNpp)
   H+ [periplasm] + Vanillin [periplasm] <-> H+ [cytosol] + Vanillin [cytosol]
   Genes: WP_093082941.1

142. Arsenate reversible transport via symport (periplasm) (ASO4rt2rpp)
   H+ [periplasm] + Arsenate [periplasm] <-> Arsenate [cytosol] + H+ [cytosol]
   Genes: WP_093075343.1

143. Arsenate transporter via sodium antiport (periplasm) (ASO4t4pp)
   Arsenate [cytosol] + Sodium [periplasm] -> Sodium [cytosol] + Arsenate [periplasm]
   Genes: WP_093089744.1

144. L-cysteine uptake via ABC system (periplasm) (CYSabcpp), EC 3.6.3.21
   ATP [cytosol] + H2O [cytosol] + L-Cysteine [periplasm] -> ADP [cytosol] + L-Cysteine [cytosol] + H+ [cytosol] + Phosphate [cytosol]
   Genes: WP_093081253.1 and WP_093089818.1 and WP_093089820.1

145. L-cysteine export via facilitated transport (CYStpp)
   L-Cysteine [cytosol] -> L-Cysteine [periplasm]
   Genes: WP_093078384.1

146. Glutathione export via ABC system (cytoplasm to periplasm) (GTHRDabc2pp)
   ATP [cytosol] + Reduced glutathione [cytosol] + H2O [cytosol] -> ADP [cytosol] + H+ [cytosol] + Phosphate [cytosol] + Reduced glutathione [periplasm]
   Genes: WP_093088753.1

147. Reduced glutathione via ABC system (periplasm) (GTHRDabcpp)
   ATP [cytosol] + H2O [cytosol] + Reduced glutathione [periplasm] -> ADP [cytosol] + Reduced glutathione [cytosol] + H+ [cytosol] + Phosphate [cytosol]
   Genes: (WP_093075843.1 and WP_093075849.1 and WP_093075852.1 and WP_093086650.1) or (WP_093075843.1 and WP_093075849.1 and WP_093086650.1 and WP_093089223.1)

148. L-lysine transport via ABC system (periplasm) (LYSabcpp), EC 3.6.3.21
   ATP [cytosol] + H2O [cytosol] + L-Lysine [periplasm] -> ADP [cytosol] + H+ [cytosol] + L-Lysine [cytosol] + Phosphate [cytosol]
   Genes: WP_093081253.1 and WP_093088648.1

149. L-lysine transport out via proton antiport (cytoplasm to periplasm) (LYSt3pp)
   L-Lysine [cytosol] + H+ [periplasm] -> H+ [cytosol] + L-Lysine [periplasm]
   Genes: WP_093089126.1

150. Melibiose transport in via symport (periplasm) (MELIBt2pp)
   H+ [periplasm] + Melibiose [periplasm] -> H+ [cytosol] + Melibiose [cytosol]

151. Melibiose transport in via antiport (periplasm) (MELIBt3ipp)
   Melibiose [cytosol] + H+ [periplasm] -> H+ [cytosol] + Melibiose [periplasm]
   Genes: WP_093084770.1

152. Spermidine transport via ABC system (periplasm) (SPMDabcpp), EC 3.6.3.31
   ATP [cytosol] + H2O [cytosol] + Spermidine [periplasm] -> ADP [cytosol] + H+ [cytosol] + Phosphate [cytosol] + Spermidine [cytosol]
   Genes: WP_093087476.1 and WP_093087478.1 and WP_093087480.1 and WP_093087482.1

153. Spermidine transport out via proton antiport (periplasm) (SPMDt3pp)
   Spermidine [cytosol] + H+ [periplasm] -> H+ [cytosol] + Spermidine [periplasm]